Ribosome - Robertmurraya phoenicis
KEGG pathway rpho03010
Organism: Robertmurraya phoenicis (Prokaryotes > Bacteria > Bacilli > Robertmurraya)
The steps and any description are KEGG's general ones. This genome's genes are matched to them by orthology.
Only part of this genome's gene assignments is listed here.
Class: Genetic Information Processing > Translation

Genes
rplK (AA0X71_23920): large subunit ribosomal protein L11 [K02867]
rplN (AA0X71_23805): large subunit ribosomal protein L14 [K02874]
rplO (AA0X71_23760): large subunit ribosomal protein L15 [K02876]
rplP (AA0X71_23820): large subunit ribosomal protein L16 [K02878]
rplR (AA0X71_23775): large subunit ribosomal protein L18 [K02881]
rplT (AA0X71_06745): large subunit ribosomal protein L20 [K02887]
rplX (AA0X71_23800): large subunit ribosomal protein L24 [K02895]
rpmB (AA0X71_14585): large subunit ribosomal protein L28 [K02902]
rpmC (AA0X71_23815): large subunit ribosomal protein L29 [K02904]
rplC (AA0X71_23855): large subunit ribosomal protein L3 [K02906]
rpmE (AA0X71_01690): large subunit ribosomal protein L31 [K02909]
rpmG (AA0X71_08140): large subunit ribosomal protein L33 [K02913]
rpmG (AA0X71_23935): large subunit ribosomal protein L33 [K02913]
rpmJ (AA0X71_23730): large subunit ribosomal protein L36 [K02919]
rpsL (AA0X71_23880): small subunit ribosomal protein S12 [K02950]
rpsN (AA0X71_23790): small subunit ribosomal protein S14 [K02954]
rpsR (AA0X71_00530): small subunit ribosomal protein S18 [K02963]
rpsS (AA0X71_23835): small subunit ribosomal protein S19 [K02965]
rpsB (AA0X71_14245): small subunit ribosomal protein S2 [K02967]
rpsU (AA0X71_07860): small subunit ribosomal protein S21 [K02970]
rpsD (AA0X71_06290): small subunit ribosomal protein S4 [K02986]
rpsG (AA0X71_23875): small subunit ribosomal protein S7 [K02992]
rpsH (AA0X71_23785): small subunit ribosomal protein S8 [K02994]
rpsI (AA0X71_23680): small subunit ribosomal protein S9 [K02996]
